7-cyano-7-deazaguanine biosynthesis in Porphyromonas gulae

Class: Purine metabolism. Proteins placed by automatic annotation (unreviewed entries).

Member: 6-carboxytetrahydropterin synthase (EC 4.1.2.50). Genes: HR15_00530 (A0A0A2FXR3)
  7,8-dihydroneopterin 3'-triphosphate + H2O = 6-carboxy-5,6,7,8-tetrahydropterin + triphosphate + acetaldehyde + 2 H(+) [RHEA:27966]
Member: 7-carboxy-7-deazaguanine synthase (EC 4.3.99.3). Genes: queE (HR15_00535, A0A0A2EEF3)
  6-carboxy-5,6,7,8-tetrahydropterin + H(+) = 7-carboxy-7-carbaguanine + NH4(+) [RHEA:27974]
Member: 7-cyano-7-deazaguanine synthase (EC 6.3.4.20). Genes: queC (HR15_03280, A0A0A2FQF4)
  7-carboxy-7-carbaguanine + NH4(+) + 2 ATP = 7-cyano-7-carbaguanine + 2 AMP + 2 diphosphate + 2 H(+) [RHEA:27982]
